Organism: Pyrus bretschneideri
Source: PlantRegMap
Method: promoter motif matches that lie in conserved elements or pass the FunTFBS conservation filter

Targets with a functional binding site (FunTFBS) (10):
Pbr014669.1, Pbr000412.1, Pbr038036.1, Pbr025185.1, Pbr037387.1, Pbr021440.1, Pbr006522.1, Pbr042269.1, Pbr034490.1, Pbr023426.1

Targets with a motif in a conserved element (36):
Pbr000185.1, Pbr000409.1, Pbr000714.1, Pbr003000.1, Pbr003445.1, Pbr004422.1, Pbr004921.1, Pbr005453.1, Pbr006215.1, Pbr009262.1, Pbr011145.1, Pbr011154.1, Pbr012363.1, Pbr012790.1, Pbr014535.1, Pbr015711.1, Pbr015914.1, Pbr016205.1, Pbr017171.1, Pbr017291.1, Pbr017388.1, Pbr020641.1, Pbr020869.1, Pbr021333.1, Pbr021952.1,
Pbr023831.1, Pbr024041.1, Pbr025271.1, Pbr027750.1, Pbr034619.1, Pbr034916.1, Pbr035526.1, Pbr036820.1, Pbr038231.1, Pbr038828.1, Pbr042797.1

Regulon: Pbr008465.1 targets
